RNA biosynthesis > RNA polymerase II-dependent transcription > transcription co-activation > SAGA complex > HAT histone acetyltransferase module > component ADA2
Chlamydomonas reinhardtii, MapMan bin assignment (PLAZA 5.0)

Identifier: 15.3.4.3.1.2
Parent bin: RNA biosynthesis > RNA polymerase II-dependent transcription > transcription co-activation > SAGA complex > HAT histone acetyltransferase module

Genes assigned to this bin (1):
- CHLRE_02g089150v5 (uncharacterized protein)
